# Cell cycle organisation > organelle division > plastid division > peptidoglycan system > UDP-N-acetylmuramic acid pentapeptide formation > enzyme MurE

Organism: Oryza sativa Kitaake
Source: MapMan bin assignment (PLAZA 5.0)

Genes assigned to this bin (1):
- OsKitaake10g182400

Identifier: 13.6.1.8.2.3
Parent bin: Cell cycle organisation > organelle division > plastid division > peptidoglycan system > UDP-N-acetylmuramic acid pentapeptide formation
